Beta-alanine metabolism in Coprococcus comes ERR1022354
Subsystem of AGORA2 Coprococcus comes ERR1022354, a genome-scale metabolic model of Coprococcus comes ERR1022354, version 2.01. It holds 4 reactions and 2 genes.

reaction | equation | compartment | EC | gene rule | PMID
ABUTD: Aminobutyraldehyde Dehydrogenase | 4-Aminobutanal + H2O + NAD+ => 4-Aminobutanoate + 2 H+ + NADH | cytosol | 1.2.1.-, 1.2.1.19, 1.2.1.3 | ERR1022354.contigs.RAST.CDS.3131 | -
ABUTR: 4-Aminobutyraldehyde:nad[c]+ oxidoreductase | 4-Aminobutanal + H2O + NADP+ <=> 4-Aminobutanoate + 2 H+ + NADPH | cytosol | 1.2.1.3 | ERR1022354.contigs.RAST.CDS.3131 | -
ASP1DC: Aspartate 1-Decarboxylase | L-aspartate + H+ => beta-alanine + CO2 | cytosol | 4.1.1.11, 4.1.1.15 | ERR1022354.contigs.RAST.CDS.708 | -
BAMPPALDOX: Beta-Aminopropion Aldehyde:NAD+ Oxidoreductase | beta-Aminopropion aldehyde + H2O + NAD+ => beta-alanine + 2 H+ + NADH | cytosol | - | ERR1022354.contigs.RAST.CDS.3131 | -

Genes: ERR1022354.contigs.RAST.CDS.3131, ERR1022354.contigs.RAST.CDS.708